GMP biosynthesis in Marilutibacter penaei

Class: Purine metabolism. Proteins placed by automatic annotation (unreviewed entries).

Sub-pathway: GMP from XMP (L-Gln route)
Step 1 of 1: GMP synthase (glutamine-hydrolyzing) (EC 6.3.5.2). Genes: guaA (H4F99_04085, A0A7W3U2C4)
  XMP + L-glutamine + ATP + H2O = GMP + L-glutamate + AMP + diphosphate + 2 H(+) [RHEA:11680]
